MapMan bin: Phytohormone action > abscisic acid > perception and signalling > signal transducer (KEG)
Species: Lotus japonicus
Database: MapMan bin assignment (PLAZA 5.0)
Identifier: 11.1.2.4
Parent bin: Phytohormone action > abscisic acid > perception and signalling

Genes assigned to this bin (1):
- Lj3g0007376
